A KEGG organism pathway
Organism: Monodelphis domestica (gray short-tailed opossum) (Eukaryotes > Animals > Mammals > Didelphimorphia)
Projected from a reference pathway through KEGG orthologs, so not all of it need apply to this organism.

## Interactions and regulation (reference wiring, genes placed by orthology)
AGTR1 group (AGTR1, EDNRA, EDNRB, ADRA1A, ADRA1B, ADRA1D, ADRA2A, ADRA2B, ADRA2C) activates GNAQ/GNA11 and GNA12/GNA13.
AGTR1 group indirectly activates TRPC6.

## Genes
AGTR1 (100017858): angiotensin II receptor type 1 [K04166]
EDNRA (100018535): endothelin receptor type [K04197]
EDNRB (100013240): endothelin receptor type [K04198]
ADRA1A (100017802): adrenoceptor alpha 1A [K04135]
ADRA1B (100025515): adrenoceptor alpha 1B [K04136]
ADRA1D (100030860): adrenoceptor alpha 1D [K04137]
ADRA2A (100027878): adrenoceptor alpha 2A [K04138]
ADRA2B (100033192): adrenoceptor alpha 2B [K04139]
ADRA2C (100020740): adrenoceptor alpha 2C [K04140]
GNAQ (100011605): G protein subunit alpha q [K04634]
GNA11 (100009763): G protein subunit alpha 11 [K04635]
GNA12 (100010453): G protein subunit alpha 12 [K04346]
GNA13 (100024566): G protein subunit alpha 13 [K04639]
TRPC6 (100011660): transient receptor potential cation channel subfamily [K04969]

Name of this pathway: cGMP-PKG signaling pathway - Monodelphis domestica (gray short-tailed opossum)
KEGG pathway mdo04022
Class: Environmental Information Processing > Signal transduction
